Aminoacyl-tRNA biosynthesis - Candidate division WWE3 bacterium RAAC2_WWE3_1
KEGG pathway wwe00970
Organism: Candidate division WWE3 bacterium RAAC2_WWE3_1 (Prokaryotes > Bacteria > Bacteria incertae sedis > Bacteria candidate phyla)
The steps and any description are KEGG's general ones. This genome's genes are matched to them by orthology.
Class: Genetic Information Processing > Translation

[Reactions]
- L-Tyrosine => L-Tyrosyl-tRNA(Tyr). ATP + L-Tyrosine + tRNA(Tyr) <=> AMP + Diphosphate + L-Tyrosyl-tRNA(Tyr) (R02918, EC 6.1.1.1). Catalysed by tyrosyl-tRNA synthetase: P147_WWE3C01G0443.
- L-Alanine => L-Alanyl-tRNA. ATP + L-Alanine + tRNA(Ala) <=> AMP + Diphosphate + L-Alanyl-tRNA (R03038, EC 6.1.1.7). Catalysed by alanyl-tRNA synthetase: P147_WWE3C01G0805.
- L-Arginine => L-Arginyl-tRNA(Arg). ATP + L-Arginine + tRNA(Arg) <=> AMP + Diphosphate + L-Arginyl-tRNA(Arg) (R03646, EC 6.1.1.19). Catalysed by arginyl-tRNA synthetase: P147_WWE3C01G0594.
- L-Asparaginyl-tRNA(Asn) => L-Aspartyl-tRNA(Asn). L-Asparaginyl-tRNA(Asn) + L-Glutamate + Orthophosphate + ADP <=> L-Aspartyl-tRNA(Asn) + L-Glutamine + ATP + H2O (R04212, EC 6.3.5.6). Catalysed by aspartyl-tRNA(Asn)/glutamyl-tRNA(Gln) amidotransferase subunit A: P147_WWE3C01G0208; aspartyl-tRNA(Asn)/glutamyl-tRNA(Gln) amidotransferase subunit B: P147_WWE3C01G0210; aspartyl-tRNA(Asn)/glutamyl-tRNA(Gln) amidotransferase subunit C: gatC (P147_WWE3C01G0207).
- L-Cysteine => L-Cysteinyl-tRNA(Cys). ATP + L-Cysteine + tRNA(Cys) <=> AMP + Diphosphate + L-Cysteinyl-tRNA(Cys) (R03650, EC 6.1.1.16). Catalysed by cysteinyl-tRNA synthetase: P147_WWE3C01G0514.
- L-Glutamate => L-Glutamyl-tRNA(Gln). ATP + L-Glutamate + tRNA(Gln) <=> AMP + Diphosphate + L-Glutamyl-tRNA(Gln) (R03651, EC 6.1.1.24). Catalysed by nondiscriminating glutamyl-tRNA synthetase: P147_WWE3C01G0012.
- Glutaminyl-tRNA => L-Glutamyl-tRNA(Gln). Glutaminyl-tRNA + L-Glutamate + Orthophosphate + ADP <=> L-Glutamyl-tRNA(Gln) + L-Glutamine + ATP + H2O (R03905, EC 6.3.5.7). Catalysed by aspartyl-tRNA(Asn)/glutamyl-tRNA(Gln) amidotransferase subunit A: P147_WWE3C01G0208; aspartyl-tRNA(Asn)/glutamyl-tRNA(Gln) amidotransferase subunit B: P147_WWE3C01G0210; aspartyl-tRNA(Asn)/glutamyl-tRNA(Gln) amidotransferase subunit C: gatC.
- Glycine => Glycyl-tRNA(Gly). ATP + Glycine + tRNA(Gly) <=> AMP + Diphosphate + Glycyl-tRNA(Gly) (R03654, EC 6.1.1.14). Catalysed by glycyl-tRNA synthetase: P147_WWE3C01G0135.
- L-Histidine => L-Histidyl-tRNA(His). ATP + L-Histidine + tRNA(His) <=> AMP + Diphosphate + L-Histidyl-tRNA(His) (R03655, EC 6.1.1.21). Catalysed by histidyl-tRNA synthetase: P147_WWE3C01G0238.
- L-Isoleucine => L-Isoleucyl-tRNA(Ile). ATP + L-Isoleucine + tRNA(Ile) <=> AMP + Diphosphate + L-Isoleucyl-tRNA(Ile) (R03656, EC 6.1.1.5). Catalysed by isoleucyl-tRNA synthetase: P147_WWE3C01G0169.
- L-Leucine => L-Leucyl-tRNA. ATP + L-Leucine + tRNA(Leu) <=> AMP + Diphosphate + L-Leucyl-tRNA (R03657, EC 6.1.1.4). Catalysed by leucyl-tRNA synthetase: P147_WWE3C01G0276.
- L-Lysine => L-Lysyl-tRNA. ATP + L-Lysine + tRNA(Lys) <=> AMP + Diphosphate + L-Lysyl-tRNA (R03658, EC 6.1.1.6). Catalysed by lysyl-tRNA synthetase, class II: P147_WWE3C01G0915.
- L-Methionine => L-Methionyl-tRNA. ATP + L-Methionine + tRNA(Met) <=> AMP + Diphosphate + L-Methionyl-tRNA (R03659, EC 6.1.1.10). Catalysed by methionyl-tRNA synthetase: P147_WWE3C01G0658.
- L-Methionyl-tRNA + 10-Formyltetrahydrofolate <=> Tetrahydrofolate + N-Formylmethionyl-tRNA (R03940, EC 2.1.2.9). Catalysed by methionyl-tRNA formyltransferase: P147_WWE3C01G0533.
- L-Phenylalanine => L-Phenylalanyl-tRNA(Phe). ATP + L-Phenylalanine + tRNA(Phe) <=> AMP + Diphosphate + L-Phenylalanyl-tRNA(Phe) (R03660, EC 6.1.1.20). Catalysed by phenylalanyl-tRNA synthetase alpha chain: P147_WWE3C01G0440; phenylalanyl-tRNA synthetase beta chain: P147_WWE3C01G0439.
- L-Proline => L-Prolyl-tRNA(Pro). ATP + L-Proline + tRNA(Pro) <=> AMP + Diphosphate + L-Prolyl-tRNA(Pro) (R03661, EC 6.1.1.15). Catalysed by prolyl-tRNA synthetase: P147_WWE3C01G0704.
- L-Serine => L-Seryl-tRNA(Ser). ATP + L-Serine + tRNA(Ser) <=> AMP + Diphosphate + L-Seryl-tRNA(Ser) (R03662, EC 6.1.1.11). Catalysed by seryl-tRNA synthetase: P147_WWE3C01G0046.
- L-Threonine => L-Threonyl-tRNA(Thr). ATP + L-Threonine + tRNA(Thr) <=> AMP + Diphosphate + L-Threonyl-tRNA(Thr) (R03663, EC 6.1.1.3). Catalysed by threonyl-tRNA synthetase: P147_WWE3C01G0434.
- L-Tryptophan => L-Tryptophanyl-tRNA(Trp). ATP + L-Tryptophan + tRNA(Trp) <=> AMP + Diphosphate + L-Tryptophanyl-tRNA(Trp) (R03664, EC 6.1.1.2). Catalysed by tryptophanyl-tRNA synthetase: P147_WWE3C01G0791.
- L-Valine => L-Valyl-tRNA(Val). ATP + L-Valine + tRNA(Val) <=> AMP + Diphosphate + L-Valyl-tRNA(Val) (R03665, EC 6.1.1.9). Catalysed by valyl-tRNA synthetase: P147_WWE3C01G0705.
- L-Glutamate => L-Glutamyl-tRNA(Glu). tRNA(Glu) + L-Glutamate + ATP <=> L-Glutamyl-tRNA(Glu) + Diphosphate + AMP (R05578, EC 6.1.1.24). Catalysed by nondiscriminating glutamyl-tRNA synthetase: P147_WWE3C01G0012.
- L-Serine => L-Seryl-tRNA(Sec). ATP + L-Serine + tRNA(Sec) <=> AMP + Diphosphate + L-Seryl-tRNA(Sec) (R08218, EC 6.1.1.11). Catalysed by seryl-tRNA synthetase: P147_WWE3C01G0046.

[Other genes on the map]
- P147_WWE3C01G0624: tRNA-Ala [K14218]
- P147_WWE3C01G0729: tRNA-Ala [K14218]
- P147_WWE3C01G0603: tRNA-Ala [K14218]
- P147_WWE3C01G0289: tRNA-Arg [K14219]
- P147_WWE3C01G0386: tRNA-Arg [K14219]
- P147_WWE3C01G0586: tRNA-Arg [K14219]
- P147_WWE3C01G0726: tRNA-Arg [K14219]
- P147_WWE3C01G0201: tRNA-Asp [K14221]
- P147_WWE3C01G0804: tRNA-Cys [K14222]
- P147_WWE3C01G0900: tRNA-Gln [K14223]
- P147_WWE3C01G0313: tRNA-Gln [K14223]
- P147_WWE3C01G0319: tRNA-Gln [K14223]
- P147_WWE3C01G0252: tRNA-Glu [K14224]
- P147_WWE3C01G0906: tRNA-Glu [K14224]
- P147_WWE3C01G0199: tRNA-Gly [K14225]
- P147_WWE3C01G0299: tRNA-Gly [K14225]
- P147_WWE3C01G0383: tRNA-Gly [K14225]
- P147_WWE3C01G0254: tRNA-His [K14226]
- P147_WWE3C01G0626: tRNA-Ile [K14227]
- P147_WWE3C01G0496: tRNA-Leu [K14228]
- P147_WWE3C01G0387: tRNA-Leu [K14228]
- P147_WWE3C01G0297: tRNA-Leu [K14228]
- P147_WWE3C01G0418: tRNA-Leu [K14228]
- P147_WWE3C01G0295: tRNA-Leu [K14228]
- P147_WWE3C01G0236: tRNA-Lys [K14229]
- P147_WWE3C01G0789: tRNA-Met [K14230]
- P147_WWE3C01G0790: tRNA-Met [K14230]
- P147_WWE3C01G0585: tRNA-Pro [K14232]
- P147_WWE3C01G0844: tRNA-Pro [K14232]
- P147_WWE3C01G0409: tRNA-Pro [K14232]
- P147_WWE3C01G0723: tRNA-Ser [K14233]
- P147_WWE3C01G0590: tRNA-Ser [K14233]
- P147_WWE3C01G0732: tRNA-Ser [K14233]
- P147_WWE3C01G0742: tRNA-Ser [K14233]
- P147_WWE3C01G0537: tRNA-Thr [K14234]
- P147_WWE3C01G0542: tRNA-Thr [K14234]
- P147_WWE3C01G0183: tRNA-Thr [K14234]
- P147_WWE3C01G0543: tRNA-Trp [K14235]
- P147_WWE3C01G0540: tRNA-Tyr [K14236]
- P147_WWE3C01G0428: tRNA-Val [K14237]
- P147_WWE3C01G0174: tRNA-Val [K14237]
